Glycolysis in Neisseria iguanae

Class: Carbohydrate degradation. Proteins placed by automatic annotation (unreviewed entries).

Sub-pathway: D-glyceraldehyde 3-phosphate and glycerone phosphate from D-glucose
Step 2 of 4: glucose-6-phosphate isomerase (EC 5.3.1.9). Genes: pgi (C7N83_11680, A0A2P7TXT2), pgi (C7N83_00755, A0A2P7U2Z3)
  alpha-D-glucose 6-phosphate = beta-D-fructose 6-phosphate [RHEA:11816]
Step 4 of 4: fructose-bisphosphate aldolase (EC 4.1.2.13). Genes: C7N83_10075 (A0A2P7TYI2)
  beta-D-fructose 1,6-bisphosphate = D-glyceraldehyde 3-phosphate + dihydroxyacetone phosphate [RHEA:14729]

Sub-pathway: D-glyceraldehyde 3-phosphate from glycerone phosphate
Step 1 of 1: triose-phosphate isomerase (EC 5.3.1.1). Genes: tpiA (C7N83_05620, A0A2P7U0P6)
  D-glyceraldehyde 3-phosphate = dihydroxyacetone phosphate [RHEA:18585]

Sub-pathway: pyruvate from D-glyceraldehyde 3-phosphate
Step 2 of 5: phosphoglycerate kinase (EC 2.7.2.3). Genes: pgk (C7N83_03025, A0A2P7U230)
  (2R)-3-phosphoglycerate + ATP = (2R)-3-phospho-glyceroyl phosphate + ADP [RHEA:14801]
Step 3 of 5: phosphoglycerate mutase (2,3-diphosphoglycerate-dependent) (EC 5.4.2.11); phosphoglycerate mutase (2,3-diphosphoglycerate-independent) (EC 5.4.2.12). Genes: gpmA (C7N83_10630, A0A2P7TY95)
  (2R)-2-phosphoglycerate = (2R)-3-phosphoglycerate [RHEA:15901]
Step 4 of 5: phosphopyruvate hydratase (EC 4.2.1.11). Genes: eno (C7N83_03850, A0A2P7U1J9)
  (2R)-2-phosphoglycerate = phosphoenolpyruvate + H2O [RHEA:10164]
Step 5 of 5: pyruvate kinase (EC 2.7.1.40). Genes: pyk (C7N83_11895, A0A2P7TXP1)
  pyruvate + ATP = phosphoenolpyruvate + ADP + H(+) [RHEA:18157]
